# Chlorocyclohexane and chlorobenzene degradation - Phenylobacterium sp. NIBR 498073
KEGG pathway phey00361
Organism: Phenylobacterium sp. NIBR 498073 (Prokaryotes > Bacteria > Alphaproteobacteria > Phenylobacterium)
The steps and any description are KEGG's general ones. This genome's genes are matched to them by orthology.
Only part of this genome's gene assignments is listed here.
Class: Metabolism > Xenobiotics biodegradation and metabolism

Reactions
  2,5-Dichloro-carboxymethylenebut-2-en-4-olide => 2,5-Dichloro-4-oxohex-2-enedioate. 2,5-Dichloro-carboxymethylenebut-2-en-4-olide + H2O <=> 2,5-Dichloro-4-oxohex-2-enedioate (R06835, EC 3.1.1.45). Catalysed by carboxymethylenebutenolidase: O4N75_15010.
  cis-2-Chloro-4-carboxymethylenebut-2-en-1,4-olide => 2-Chloromaleylacetate. cis-2-Chloro-4-carboxymethylenebut-2-en-1,4-olide + H2O <=> 2-Chloromaleylacetate (R05511, EC 3.1.1.45). Catalysed by carboxymethylenebutenolidase: O4N75_15010.
  trans-4-Carboxymethylenebut-2-en-4-olide => 2-Maleylacetate. trans-4-Carboxymethylenebut-2-en-4-olide + H2O <=> 2-Maleylacetate (R06838, EC 3.1.1.45). Catalysed by carboxymethylenebutenolidase: O4N75_15010.
  cis-4-Carboxymethylenebut-2-en-4-olide => 2-Maleylacetate. cis-4-Carboxymethylenebut-2-en-4-olide + H2O <=> 2-Maleylacetate (R03893, EC 3.1.1.45). Catalysed by carboxymethylenebutenolidase: O4N75_15010.
  Protoanemonin => cis-Acetylacrylate. Protoanemonin + H2O <=> cis-Acetylacrylate (R05510, EC 3.1.1.45). Catalysed by carboxymethylenebutenolidase: O4N75_15010.
  2,3,5-Trichlorodienelactone => 2,3,5-Trichloromaleylacetate. 2,3,5-Trichlorodienelactone + H2O <=> 2,3,5-Trichloromaleylacetate (R09136, EC 3.1.1.45). Catalysed by carboxymethylenebutenolidase: O4N75_15010.
